One subsystem of iWV1314 (panAsp-GEM), a genome-scale metabolic model of Aspergillus oryzae: 14 reactions and 7 genes.

1. NAD-dependent aldehyde dehydrogenase, EC 1.2.1.3
   4-aminobutanal + NAD(+) → gamma-aminobutyrate + NADH  (cytosol)
   Genes: AO090001000162

2. NAD-dependent aldehyde dehydrogenase, EC 1.2.1.3
   4-aminobutanal + NAD(+) → gamma-aminobutyrate + NADH  (cytosol)
   Genes: AO090023000467

3. NAD-dependent aldehyde dehydrogenase, EC 1.2.1.3
   4-aminobutanal + NAD(+) → gamma-aminobutyrate + NADH  (mitochondrion)
   Genes: AO090009000417

4. NAD-dependent aldehyde dehydrogenase, EC 1.2.1.3
   4-aminobutanal + NAD(+) → gamma-aminobutyrate + NADH  (cytosol)
   Genes: AO090009000417

5. NAD-dependent aldehyde dehydrogenase, EC 1.2.1.3
   4-aminobutanal + NAD(+) → gamma-aminobutyrate + NADH  (cytosol)
   Genes: ZY087055

6. NAD-dependent aldehyde dehydrogenase, EC 1.2.1.3
   (R)-lactaldehyde + NAD(+) ⇌ (S)-lactate + NADH  (cytosol)
   Genes: AO090001000162

7. NAD-dependent aldehyde dehydrogenase, EC 1.2.1.3
   (R)-lactaldehyde + NAD(+) ⇌ (S)-lactate + NADH  (cytosol)
   Genes: AO090023000467

8. NAD-dependent aldehyde dehydrogenase, EC 1.2.1.3
   (R)-lactaldehyde + NAD(+) ⇌ (S)-lactate + NADH  (cytosol)
   Genes: AO090009000417

9. NAD-dependent aldehyde dehydrogenase, EC 1.2.1.3
   (R)-lactaldehyde + NAD(+) ⇌ (S)-lactate + NADH  (cytosol)
   Genes: ZY087055

10. NAD-dependent aldehyde dehydrogenase, EC 1.2.1.3
   (S)-lactaldehyde + NAD(+) ⇌ (S)-lactate + NADH  (mitochondrion)
   Genes: AO090009000417

11. Dihydropyrimidine dehydrogenase (NADP), EC 1.3.1.2
   NADPH + uracil → 5,6-dihydrouracil + NADP(+)  (cytosol)

12. Dihydropyrimidinase, EC 3.5.2.2
   5,6-dihydrouracil + H2O → N-carbamoyl-?-alanine  (cytosol)
   Genes: AO090009000580

13. Beta-alanine synthase, EC 3.5.1.6
   N-carbamoyl-?-alanine → beta-alanine + CO2 + NH3  (cytosol)
   Genes: AO090003000384

14. Dihydropyrimidinase, EC 3.5.2.2
   5,6-dihydrouracil + H2O → N-carbamoyl-?-alanine  (cytosol)
   Genes: AO090026000066

Subsystem: Beta-alanine metabolism